Organism: Utricularia gibba
Source: MapMan bin assignment (PLAZA 5.0)

Genes assigned to this bin (2):
- unitig_0.g249
- unitig_60.g25669

MapMan bin: Protein biosynthesis > translation initiation > Pre-Initiation Complex (PIC) module > eIF2 Met-tRNA binding factor activity > eIF2 Met-tRNA binding factor complex > component eIF2-alpha
Identifier: 17.4.1.2.1.1
Parent bin: Protein biosynthesis > translation initiation > Pre-Initiation Complex (PIC) module > eIF2 Met-tRNA binding factor activity > eIF2 Met-tRNA binding factor complex
